Organism: Tsuneonella mangrovi C9-11, genome GCF_002269345.1 (Alphaproteobacteria); 6 of 10 orthologous groups of one pathway present.

- AcoB, Pyruvate/2-oxoglutarate/acetoin dehydrogenase complex, dehydrogenase (E1) component, beta subunit (COG0022; EC 1.2.4.1): CJO11_RS00130 (WP_240504620.1, 332 aa), CJO11_RS01160 (WP_095011064.1, 453 aa), CJO11_RS10250 (WP_095012626.1, 336 aa), CJO11_RS10290 (WP_095012631.1, 328 aa)
- AceF, Pyruvate/2-oxoglutarate dehydrogenase complex, dihydrolipoamide acyltransferase (E2) component (COG0508; EC 2.3.1.12): CJO11_RS00135 (WP_095010879.1, 435 aa), CJO11_RS00310 (WP_095010911.1, 427 aa), CJO11_RS01160 (WP_095011064.1, 453 aa), CJO11_RS05430 (WP_095011803.1, 421 aa), CJO11_RS10255 (WP_095012627.1, 463 aa), CJO11_RS10295 (WP_095012632.1, 78 aa)
- PorA, Pyruvate:ferredoxin oxidoreductase or related 2-oxoacid:ferredoxin oxidoreductase, alpha subunit (COG0674; EC 1.2.7.1): CJO11_RS01800 (WP_095011177.1, 627 aa)
- PorB, Pyruvate:ferredoxin oxidoreductase or related 2-oxoacid:ferredoxin oxidoreductase, beta subunit (COG1013; EC 1.2.7.1): CJO11_RS01795 (WP_095011176.1, 340 aa)
- PorG, Pyruvate:ferredoxin oxidoreductase or related 2-oxoacid:ferredoxin oxidoreductase, gamma subunit (COG1014; EC 1.2.7.1): CJO11_RS01800 (WP_095011177.1, 627 aa)
- AcoA, TPP-dependent pyruvate or acetoin dehydrogenase subunit alpha (COG1071; EC 1.2.4.1): CJO11_RS00125 (WP_095010878.1, 430 aa), CJO11_RS01165 (WP_095011065.1, 368 aa), CJO11_RS10245 (WP_095012625.1, 323 aa), CJO11_RS10285 (WP_240504443.1, 339 aa)
Not found in this genome: PorD (COG1144), PflD (COG1882), AceE (COG2609), PDC1 (COG3961)

Pathway or system: Pyruvate oxidation.
